MapMan bin: Vesicle trafficking > Golgi-ER retrograde trafficking > Coat protein I (COPI) coatomer machinery > coat protein complex > cargo adaptor F-subcomplex > subunit beta
Species: Lactuca sativa
Database: MapMan bin assignment (PLAZA 5.0)
Identifier: 22.2.1.1.4.1
Parent bin: Vesicle trafficking > Golgi-ER retrograde trafficking > Coat protein I (COPI) coatomer machinery > coat protein complex > cargo adaptor F-subcomplex

Genes assigned to this bin (2):
- Lsat_1_v5_gn_2_65680
- Lsat_1_v5_gn_3_66800
